A KEGG organism pathway
Organism: Lysobacter gummosus (Prokaryotes > Bacteria > other Gammaproteobacteria > Lysobacter)
Projected from a reference pathway through KEGG orthologs, so not all of it need apply to this organism.

[Reaction sequence 1]
(1) beta-D-Glucose 6-phosphate => D-Glucono-1,5-lactone 6-phosphate. beta-D-Glucose 6-phosphate + NADP+ <=> D-Glucono-1,5-lactone 6-phosphate + NADPH + H+ (R02736, EC 1.1.1.363, 1.1.1.49). Catalysed by glucose-6-phosphate 1-dehydrogenase: zwf (LG3211_0131), zwf (LG3211_2768). Alternatively: beta-D-Glucose 6-phosphate + NAD+ <=> D-Glucono-1,5-lactone 6-phosphate + NADH + H+ (R10907, EC 1.1.1.363). Catalysed by glucose-6-phosphate 1-dehydrogenase: zwf.
(2) D-Glucono-1,5-lactone 6-phosphate => 6-Phospho-D-gluconate. D-Glucono-1,5-lactone 6-phosphate + H2O <=> 6-Phospho-D-gluconate (R02035, EC 3.1.1.31). Catalysed by 6-phosphogluconolactonase: pgl (LG3211_0132), pgl (LG3211_2770); 6-phosphogluconolactonase: LG3211_0637.
(3) 6-Phospho-D-gluconate => D-Ribulose 5-phosphate. 6-Phospho-D-gluconate + NADP+ <=> D-Ribulose 5-phosphate + CO2 + NADPH + H+ (R01528, EC 1.1.1.44). Catalysed by 6-phosphogluconate dehydrogenase: gnd (LG3211_4322). Alternatively: 6-Phospho-D-gluconate + NAD+ <=> D-Ribulose 5-phosphate + CO2 + NADH + H+ (R10221, EC 1.1.1.343). Catalysed by 6-phosphogluconate dehydrogenase: gnd.
(4) D-Ribulose 5-phosphate <=> D-Xylulose 5-phosphate (R01529, EC 5.1.3.1). Catalysed by ribulose-phosphate 3-epimerase: rpe (LG3211_4228).
(5) From the product of step 3: D-Ribulose 5-phosphate <=> D-Ribose 5-phosphate. D-Ribose 5-phosphate <=> D-Ribulose 5-phosphate (R01056, EC 5.3.1.6). Catalysed by ribose 5-phosphate isomerase A: rpiA (LG3211_0932).
(6) D-Ribose 5-phosphate + D-Xylulose 5-phosphate <=> Sedoheptulose 7-phosphate + D-Glyceraldehyde 3-phosphate. Sedoheptulose 7-phosphate + D-Glyceraldehyde 3-phosphate <=> D-Ribose 5-phosphate + D-Xylulose 5-phosphate (R01641, EC 2.2.1.1). Catalysed by transketolase: tkt (LG3211_0986).
(7) Sedoheptulose 7-phosphate + D-Glyceraldehyde 3-phosphate <=> D-Erythrose 4-phosphate + D-Fructose 6-phosphate (R08575, EC 2.2.1.2). Catalysed by transaldolase: tal (LG3211_4963).
(8) D-Erythrose 4-phosphate + D-Xylulose 5-phosphate <=> D-Fructose 6-phosphate + D-Glyceraldehyde 3-phosphate. D-Fructose 6-phosphate + D-Glyceraldehyde 3-phosphate <=> D-Erythrose 4-phosphate + D-Xylulose 5-phosphate (R01067, EC 2.2.1.1). Catalysed by transketolase: tkt.
(9) D-Fructose 6-phosphate <=> alpha-D-Glucose 6-phosphate. alpha-D-Glucose 6-phosphate <=> D-Fructose 6-phosphate (R13199, EC 5.3.1.9). Catalysed by glucose-6-phosphate isomerase: pgi (LG3211_3165).
(10) alpha-D-Glucose 6-phosphate <=> beta-D-Glucose 6-phosphate (R02739, EC 5.3.1.9). Catalysed by glucose-6-phosphate isomerase: pgi.

[Reaction sequence 2]
(1) beta-D-Glucose 6-phosphate => D-Glucono-1,5-lactone 6-phosphate. Reaction R02736 (zwf), as in step 1 of reaction sequence 1.
(2) D-Glucono-1,5-lactone 6-phosphate => 6-Phospho-D-gluconate. Reaction R02035 (pgl, LG3211_0637), as in step 2 of reaction sequence 1.
(3) 6-Phospho-D-gluconate => 2-Dehydro-3-deoxy-6-phospho-D-gluconate. 6-Phospho-D-gluconate <=> 2-Dehydro-3-deoxy-6-phospho-D-gluconate + H2O (R02036, EC 4.2.1.12). Catalysed by phosphogluconate dehydratase: edd (LG3211_0133).
(4) 2-Dehydro-3-deoxy-6-phospho-D-gluconate <=> D-Glyceraldehyde 3-phosphate + Pyruvate (R05605, EC 4.1.2.14). Catalysed by 2-dehydro-3-deoxyphosphogluconate aldolase / (4S)-4-hydroxy-2-oxoglutarate aldolase: eda (LG3211_0136).

[Further reactions]
  D-Fructose 6-phosphate => D-Fructose 1,6-bisphosphate. ATP + D-Fructose 6-phosphate <=> ADP + D-Fructose 1,6-bisphosphate (R00756, EC 2.7.1.11). Catalysed by ATP-dependent phosphofructokinase / diphosphate-dependent phosphofructokinase: LG3211_0908.
  D-Fructose 1,6-bisphosphate <=> D-Glyceraldehyde 3-phosphate. D-Fructose 1,6-bisphosphate <=> Glycerone phosphate + D-Glyceraldehyde 3-phosphate (R01068, EC 4.1.2.13). Catalysed by fructose-bisphosphate aldolase, class I: fbab (LG3211_1022).
  D-Ribose 5-phosphate <=> 5-Phospho-alpha-D-ribose 1-diphosphate. ATP + D-Ribose 5-phosphate <=> AMP + 5-Phospho-alpha-D-ribose 1-diphosphate (R01049, EC 2.7.6.1). Catalysed by ribose-phosphate pyrophosphokinase: prs (LG3211_3787).
  2-Dehydro-3-deoxy-D-gluconate => 2-Dehydro-3-deoxy-6-phospho-D-gluconate. ATP + 2-Dehydro-3-deoxy-D-gluconate <=> ADP + 2-Dehydro-3-deoxy-6-phospho-D-gluconate (R01541, EC 2.7.1.45). Catalysed by 2-dehydro-3-deoxygluconokinase: LG3211_4618.
  D-Fructose 6-phosphate <=> D-Fructose 1,6-bisphosphate. Diphosphate + D-Fructose 6-phosphate <=> Orthophosphate + D-Fructose 1,6-bisphosphate (R00764, EC 2.7.1.90). Catalysed by ATP-dependent phosphofructokinase / diphosphate-dependent phosphofructokinase: LG3211_0908.
  D-Fructose 1,6-bisphosphate => D-Fructose 6-phosphate. D-Fructose 1,6-bisphosphate + H2O <=> D-Fructose 6-phosphate + Orthophosphate (R00762, EC 3.1.3.11). Catalysed by fructose-1,6-bisphosphatase I: LG3211_0040.
  alpha-D-Glucose 6-phosphate <=> beta-D-Fructose 6-phosphate (R02740, EC 5.3.1.9). Catalysed by glucose-6-phosphate isomerase: pgi.
  D-Gluconic acid <=> 2-Keto-D-gluconic acid. D-Gluconic acid + NADP+ <=> 2-Keto-D-gluconic acid + NADPH + H+ (R01739, EC 1.1.1.215). Catalysed by glyoxylate/hydroxypyruvate/2-ketogluconate reductase: LG3211_2182.
  D-Glucose => D-Glucono-1,5-lactone. D-Glucose + Quinone <=> D-Glucono-1,5-lactone + Hydroquinone (R00305, EC 1.1.5.9). Catalysed by glucose dehydrogenase: LG3211_0551.
  D-Glucono-1,5-lactone => D-Gluconic acid. D-Glucono-1,5-lactone + H2O <=> D-Gluconic acid (R01519, EC 3.1.1.17). Catalysed by gluconolactonase: LG3211_0619.
  D-Ribose <=> D-Ribose 5-phosphate. ATP + D-Ribose <=> ADP + D-Ribose 5-phosphate (R01051, EC 2.7.1.15). Catalysed by ribokinase: LG3211_0374, LG3211_1080.
  alpha-D-Ribose 1-phosphate <=> D-Ribose 5-phosphate (R01057, EC 5.4.2.2). Catalysed by phosphoglucomutase: pgm (LG3211_2489); phosphomannomutase / phosphoglucomutase: LG3211_0444.
  Deoxyribose <=> 2-Deoxy-D-ribose 5-phosphate. 2-Deoxy-D-ribose 5-phosphate + ADP <=> Deoxyribose + ATP (R02750, EC 2.7.1.15). Catalysed by ribokinase: LG3211_0374, LG3211_1080.
  D-Glucose => D-Glucono-1,5-lactone. D-Glucose + Ubiquinone <=> D-Glucono-1,5-lactone + Ubiquinol (R06620, EC 1.1.5.2). Catalysed by quinoprotein glucose dehydrogenase: LG3211_4673, sldA (LG3211_4841).

The pathway described above: Pentose phosphate pathway - Lysobacter gummosus
KEGG pathway lgu00030
Class: Metabolism > Carbohydrate metabolism

[Modules complete in this genome]
  Pentose phosphate pathway (Pentose phosphate cycle) (M00004)
  PRPP biosynthesis, ribose-5P => PRPP (M00005)
  Pentose phosphate pathway, oxidative phase, glucose-6P => ribulose-5P (M00006)
  Pentose phosphate pathway, non-oxidative phase, fructose-6P => ribose-5P (M00007)
  Entner-Doudoroff pathway, glucose-6P => glyceraldehyde-3P + pyruvate (M00008)
